Fatty acid biosynthesis in Natronoglycomyces albus

Class: Lipid metabolism. Proteins placed by automatic annotation (unreviewed entries).

Member: beta-ketoacyl-[acyl-carrier-protein] synthase III (EC 2.3.1.180). Genes: fabH (JQS30_10375, A0A895XKX5)
  malonyl-[ACP] + acetyl-CoA + H(+) = 3-oxobutanoyl-[ACP] + CO2 + CoA [RHEA:12080]
Member: beta-ketoacyl-[acyl-carrier-protein] synthase I (EC 2.3.1.41); beta-ketoacyl-[acyl-carrier-protein] synthase II (EC 2.3.1.179). Genes: JQS30_10385 (A0A895XMI2)
  a fatty acyl-[ACP] + malonyl-[ACP] + H(+) = a 3-oxoacyl-[ACP] + holo-[ACP] + CO2 [RHEA:22836]
  (9Z)-hexadecenoyl-[ACP] + malonyl-[ACP] + H(+) = 3-oxo-(11Z)-octadecenoyl-[ACP] + holo-[ACP] + CO2 [RHEA:55040]
Other members. Genes: acpP (JQS30_10380, A0A895XFW1)
